# Protein homeostasis > ubiquitin-proteasome system > ubiquitin-fold protein deconjugation > RUB deconjugation > COP9 signalosome complex

Organism: Oryza sativa Kitaake
Source: MapMan bin assignment (PLAZA 5.0)

Protein homeostasis > ubiquitin-proteasome system > ubiquitin-fold protein deconjugation > RUB deconjugation > COP9 signalosome complex > component CSN1 (1):
- OsKitaake03g014400

Protein homeostasis > ubiquitin-proteasome system > ubiquitin-fold protein deconjugation > RUB deconjugation > COP9 signalosome complex > component CSN2 (1):
OsKitaake01g126900

Protein homeostasis > ubiquitin-proteasome system > ubiquitin-fold protein deconjugation > RUB deconjugation > COP9 signalosome complex > component CSN3 (1):
- OsKitaake08g013900

Protein homeostasis > ubiquitin-proteasome system > ubiquitin-fold protein deconjugation > RUB deconjugation > COP9 signalosome complex > component CSN4 (1):
- OsKitaake03g075000

Protein homeostasis > ubiquitin-proteasome system > ubiquitin-fold protein deconjugation > RUB deconjugation > COP9 signalosome complex > component CSN5 (1):
OsKitaake04g290700

Protein homeostasis > ubiquitin-proteasome system > ubiquitin-fold protein deconjugation > RUB deconjugation > COP9 signalosome complex > component CSN6 (1):
OsKitaake08g201300

Protein homeostasis > ubiquitin-proteasome system > ubiquitin-fold protein deconjugation > RUB deconjugation > COP9 signalosome complex > component CSN7 (1):
OsKitaake07g146300

Protein homeostasis > ubiquitin-proteasome system > ubiquitin-fold protein deconjugation > RUB deconjugation > COP9 signalosome complex > component CSN8 (1):
- OsKitaake04g130400

Identifier: 19.2.3.3.1
Parent bin: Protein homeostasis > ubiquitin-proteasome system > ubiquitin-fold protein deconjugation > RUB deconjugation
Child terms with annotated genes: Protein homeostasis > ubiquitin-proteasome system > ubiquitin-fold protein deconjugation > RUB deconjugation > COP9 signalosome complex > component CSN1 (1); Protein homeostasis > ubiquitin-proteasome system > ubiquitin-fold protein deconjugation > RUB deconjugation > COP9 signalosome complex > component CSN2 (1); Protein homeostasis > ubiquitin-proteasome system > ubiquitin-fold protein deconjugation > RUB deconjugation > COP9 signalosome complex > component CSN3 (1); Protein homeostasis > ubiquitin-proteasome system > ubiquitin-fold protein deconjugation > RUB deconjugation > COP9 signalosome complex > component CSN4 (1); Protein homeostasis > ubiquitin-proteasome system > ubiquitin-fold protein deconjugation > RUB deconjugation > COP9 signalosome complex > component CSN5 (1); Protein homeostasis > ubiquitin-proteasome system > ubiquitin-fold protein deconjugation > RUB deconjugation > COP9 signalosome complex > component CSN6 (1); Protein homeostasis > ubiquitin-proteasome system > ubiquitin-fold protein deconjugation > RUB deconjugation > COP9 signalosome complex > component CSN7 (1); Protein homeostasis > ubiquitin-proteasome system > ubiquitin-fold protein deconjugation > RUB deconjugation > COP9 signalosome complex > component CSN8 (1)
